One subsystem of EMBL GEMs Methylovulum miyakonense HT12, a genome-scale metabolic model of Methylovulum miyakonense HT12: 34 reactions and 15 genes.
The model file names no subsystems; reactions are grouped by the subsystem or pathway that their identifiers have in BiGG, VMH, KEGG or MetaCyc, so a group may be only a fragment of its pathway.

1. Acyl-CoA dehydrogenase (butanoyl-CoA), EC 1.3.99.3
   Butanoyl-CoA + Flavin adenine dinucleotide oxidized <-> Crotonoyl-CoA + Flavin adenine dinucleotide reduced  (cytosol)
   Genes: WP_019868560.1

2. 3-hydroxyacyl-CoA dehydratase (3-hydroxybutanoyl-CoA), EC 4.2.1.55
   (S)-3-Hydroxybutanoyl-CoA <-> Crotonoyl-CoA + H2O  (cytosol)

3. Acyl-CoA dehydrogenase (hexanoyl-CoA), EC 1.3.99.3
   Flavin adenine dinucleotide oxidized + Hexanoyl-CoA (n-C6:0CoA) <-> Flavin adenine dinucleotide reduced + Trans-Hex-2-enoyl-CoA  (cytosol)
   Genes: WP_019868560.1

4. Acyl-CoA dehydrogenase (decanoyl-CoA), EC 1.3.99.3
   Decanoyl-CoA (n-C10:0CoA) + Flavin adenine dinucleotide oxidized <-> Trans-Dec-2-enoyl-CoA + Flavin adenine dinucleotide reduced  (cytosol)
   Genes: WP_019868560.1

5. Acyl-CoA dehydrogenase (tetradecanoyl-CoA), EC 1.3.99.3
   Flavin adenine dinucleotide oxidized + Tetradecanoyl-CoA (n-C14:0CoA) <-> Flavin adenine dinucleotide reduced + Trans-Tetradec-2-enoyl-CoA  (cytosol)
   Genes: WP_019868560.1

6. 3-cis-2-trans-enoyl-CoA isomerase, EC 5.3.3.8
   Tetradecenoyl-CoA (n-C14:1CoA) <-> Trans-Tetradec-2-enoyl-CoA  (cytosol)
   Genes: WP_019867875.1

7. Acyl-CoA dehydrogenase (hexadecanoyl-CoA), EC 1.3.99.3
   Flavin adenine dinucleotide oxidized + Palmitoyl-CoA (n-C16:0CoA) <-> Flavin adenine dinucleotide reduced + Trans-Hexadec-2-enoyl-CoA  (cytosol)
   Genes: WP_019868560.1

8. 3-cis-2-trans-enoyl-CoA isomerase, EC 5.3.3.8
   Hexadecenoyl-CoA (n-C16:1CoA) <-> Trans-Hexadec-2-enoyl-CoA  (cytosol)
   Genes: WP_019867875.1

9. Acyl-CoA dehydrogenase (octadecanoyl-CoA)
   Flavin adenine dinucleotide oxidized + Stearoyl-CoA (n-C18:0CoA) <-> Flavin adenine dinucleotide reduced + Trans-Octadec-2-enoyl-CoA  (cytosol)
   Genes: WP_019868560.1

10. 3-cis-2-trans-enoyl-CoA isomerase, EC 5.3.3.8
   Octadecenoyl-CoA (n-C18:1CoA) <-> Trans-Octadec-2-enoyl-CoA  (cytosol)
   Genes: WP_019867875.1

11. 3-hydroxyacyl-CoA dehydrogenase (acetoacetyl-CoA), EC 1.1.1.35
   (S)-3-Hydroxybutanoyl-CoA + Nicotinamide adenine dinucleotide -> Acetoacetyl-CoA + H+ + Nicotinamide adenine dinucleotide - reduced  (cytosol)
   Genes: WP_019867875.1

12. 3-ketoacyl-CoA thiolase, EC 2.3.1.9
   Acetoacetyl-CoA + Coenzyme A -> 2 Acetyl-CoA  (cytosol)

13. Acetyl-CoA carboxylase, EC 6.4.1.2
   Acetyl-CoA + ATP + Bicarbonate -> ADP + H+ + Malonyl-CoA + Phosphate  (cytosol)
   Genes: WP_019864660.1 and WP_019864662.1 and WP_019867805.1 and WP_019867968.1

14. Malonyl-CoA-ACP transacylase, EC 2.3.1.86
   Acyl carrier protein + Malonyl-CoA <-> Coenzyme A + Malonyl-[acyl-carrier protein]  (cytosol)
   Genes: WP_029151444.1 or (WP_019864610.1 and WP_029151444.1)

15. Fatty acid biosynthesis (n-C14:1)
   Acetoacetyl-ACP + 16 H+ + 5 Malonyl-[acyl-carrier protein] + 11 Nicotinamide adenine dinucleotide phosphate - reduced -> 5 Acyl carrier protein + 5 CO2 + 6 H2O + 11 Nicotinamide adenine dinucleotide phosphate + Cis-tetradec-7-enoyl-[acyl-carrier protein] (n-C14:1)  (cytosol)

16. Acetyl-CoA ACP transacylase, EC 2.3.1.86
   Acyl carrier protein + Acetyl-CoA <-> Acetyl-ACP + Coenzyme A  (cytosol)
   Genes: WP_019864613.1 or WP_019867185.1 or WP_019867681.1 or (WP_019864610.1 and WP_019864613.1)

17. Beta-ketoacyl-ACP synthase, EC 2.3.1.86
   Acetyl-ACP + H+ + Malonyl-[acyl-carrier protein] -> Acyl carrier protein + Acetoacetyl-ACP + CO2  (cytosol)
   Genes: WP_019867185.1 or WP_019867192.1 or WP_019867681.1 or WP_029151443.1

18. Beta-ketoacyl-ACP synthase (2), EC 2.3.1.180
   Acetyl-CoA + H+ + Malonyl-[acyl-carrier protein] -> Acetoacetyl-ACP + CO2 + Coenzyme A  (cytosol)
   Genes: WP_019864613.1 or WP_019867185.1

19. 3-hydroxy-myristoyl-ACP synthesis
   Dodecanoyl-ACP (n-C12:0ACP) + 2 H+ + Malonyl-[acyl-carrier protein] + Nicotinamide adenine dinucleotide phosphate - reduced -> (R)-3-Hydroxytetradecanoyl-[acyl-carrier protein] + Acyl carrier protein + CO2 + Nicotinamide adenine dinucleotide phosphate  (cytosol)
   Genes: (WP_019864611.1 and WP_019867681.1) or (WP_019864611.1 and WP_029151443.1)

20. Malonyl-ACP decarboxylase, EC 4.1.1.87
   H+ + Malonyl-[acyl-carrier protein] -> Acetyl-ACP + CO2  (cytosol)
   Genes: WP_019867185.1 or WP_019867681.1

21. CDP-Diacylglycerol pyrophostatase (Ecoli)
   H2O + 0.02 CDPdiacylglycerol (E coli) -> CMP + 2 H+ + 0.02 Phosphatidate (E.coli)  (cytosol)

22. CDP-Diacylglycerol synthetase (Ecoli)
   CTP + H+ + 0.02 Phosphatidate (E.coli) <-> Diphosphate + 0.02 CDPdiacylglycerol (E coli)  (cytosol)
   Genes: WP_029151577.1

23. 3-hydroxyacyl-CoA dehydrogenase (3-oxohexanoyl-CoA), EC 1.1.1.35
   3-Oxohexanoyl-CoA + H+ + Nicotinamide adenine dinucleotide - reduced <-> (S)-3-Hydroxyhexanoyl-CoA + Nicotinamide adenine dinucleotide  (cytosol)

24. 3-hydroxyacyl-CoA dehydrogenase (3-oxohexanoyl-CoA), EC 1.1.1.35
   (S)-3-Hydroxyhexanoyl-CoA + Nicotinamide adenine dinucleotide -> 3-Oxohexanoyl-CoA + H+ + Nicotinamide adenine dinucleotide - reduced  (cytosol)
   Genes: WP_019867875.1

25. 3-hydroxyacyl-CoA dehydrogenase (3-oxodecanoyl-CoA), EC 1.1.1.35
   3-Oxodecanoyl-CoA + H+ + Nicotinamide adenine dinucleotide - reduced <-> (S)-3-Hydroxydecanoyl-CoA + Nicotinamide adenine dinucleotide  (cytosol)

26. 3-hydroxyacyl-CoA dehydrogenase (3-oxodecanoyl-CoA), EC 1.1.1.35
   (S)-3-Hydroxydecanoyl-CoA + Nicotinamide adenine dinucleotide -> 3-Oxodecanoyl-CoA + H+ + Nicotinamide adenine dinucleotide - reduced  (cytosol)
   Genes: WP_019867875.1

27. 3-hydroxyacyl-CoA dehydrogenase (3-oxododecanoyl-CoA), EC 1.1.1.35
   3-Oxododecanoyl-CoA + H+ + Nicotinamide adenine dinucleotide - reduced <-> (S)-3-Hydroxydodecanoyl-CoA + Nicotinamide adenine dinucleotide  (cytosol)

28. 3-hydroxyacyl-CoA dehydrogenase (3-oxododecanoyl-CoA), EC 1.1.1.35
   (S)-3-Hydroxydodecanoyl-CoA + Nicotinamide adenine dinucleotide -> 3-Oxododecanoyl-CoA + H+ + Nicotinamide adenine dinucleotide - reduced  (cytosol)
   Genes: WP_019867875.1

29. 3-hydroxyacyl-CoA dehydrogenase (3-oxotetradecanoyl-CoA), EC 1.1.1.35
   3-Oxotetradecanoyl-CoA + H+ + Nicotinamide adenine dinucleotide - reduced <-> (S)-3-Hydroxytetradecanoyl-CoA + Nicotinamide adenine dinucleotide  (cytosol)

30. 3-hydroxyacyl-CoA dehydrogenase (3-oxotetradecanoyl-CoA), EC 1.1.1.35
   (S)-3-Hydroxytetradecanoyl-CoA + Nicotinamide adenine dinucleotide -> 3-Oxotetradecanoyl-CoA + H+ + Nicotinamide adenine dinucleotide - reduced  (cytosol)
   Genes: WP_019867875.1

31. 3-hydroxyacyl-CoA dehydrogenase (3-oxohexadecanoyl-CoA), EC 1.1.1.35
   3-Oxohexadecanoyl-CoA + H+ + Nicotinamide adenine dinucleotide - reduced <-> (S)-3-Hydroxyhexadecanoyl-CoA + Nicotinamide adenine dinucleotide  (cytosol)

32. 3-hydroxyacyl-CoA dehydrogenase (3-oxohexadecanoyl-CoA), EC 1.1.1.35
   (S)-3-Hydroxyhexadecanoyl-CoA + Nicotinamide adenine dinucleotide -> 3-Oxohexadecanoyl-CoA + H+ + Nicotinamide adenine dinucleotide - reduced  (cytosol)
   Genes: WP_019867875.1

33. 3-hydroxyacyl-CoA dehydrogenase (3-oxooctadecanoyl-CoA), peroxisomal, EC 1.1.1.35
   3-Oxooctadecanoyl-CoA + H+ + Nicotinamide adenine dinucleotide - reduced <-> (S)-3-Hydroxyoctadecanoyl-CoA + Nicotinamide adenine dinucleotide  (cytosol)

34. 3-hydroxyacyl-CoA dehydrogenase (3-oxooctadecanoyl-CoA), EC 1.1.1.35
   (S)-3-Hydroxyoctadecanoyl-CoA + Nicotinamide adenine dinucleotide -> 3-Oxooctadecanoyl-CoA + H+ + Nicotinamide adenine dinucleotide - reduced  (cytosol)
   Genes: WP_019867875.1

Subsystem: Membrane Lipid Metabolism